MapMan bin: Multi-process regulation > Programmed Cell Death (PCD) system > vacuole-mediated cell death > metacaspase-like regulator (MCP1)
Species: Setaria italica
Database: MapMan bin assignment (PLAZA 5.0)
Identifier: 27.2.4.2
Parent bin: Multi-process regulation > Programmed Cell Death (PCD) system > vacuole-mediated cell death

Genes assigned to this bin (6):
Seita.9G317700 Seita.9G379400 Seita.9G379600 Seita.9G379700 Seita.9G379800 Seita.9G379900
